Glycine cleavage in Halopseudomonas nanhaiensis SCS 2-3

Genome GCF_020025155.1 (Gammaproteobacteria); 5 of 5 orthologous groups present.

- GcvP1, Glycine cleavage system protein P (pyridoxal-binding), N-terminal domain (COG0403; EC 1.4.4.2): KEM63_RS02395 (WP_223654622.1, 961 aa)
  N(6)-[(R)-lipoyl]-L-lysyl-[glycine-cleavage complex H protein] + glycine + H(+) = N(6)-[(R)-S(8)-aminomethyldihydrolipoyl]-L-lysyl-[glycine-cleavage complex H protein] + CO2
- GcvP2, Glycine cleavage system protein P (pyridoxal-binding), C-terminal domain (COG1003; EC 1.4.4.2): KEM63_RS02395 (WP_223654622.1, 961 aa)
  N(6)-[(R)-lipoyl]-L-lysyl-[glycine-cleavage complex H protein] + glycine + H(+) = N(6)-[(R)-S(8)-aminomethyldihydrolipoyl]-L-lysyl-[glycine-cleavage complex H protein] + CO2
- GcvT, Glycine cleavage system protein T (aminomethyltransferase) (COG0404; EC 2.1.2.10): KEM63_RS02385 (WP_223654620.1, 361 aa)
  N(6)-[(R)-S(8)-aminomethyldihydrolipoyl]-L-lysyl-[protein] + (6S)-5,6,7,8-tetrahydrofolate = N(6)-[(R)-dihydrolipoyl]-L-lysyl-[protein] + (6R)-5,10-methylene-5,6,7,8-tetrahydrofolate + NH4(+)
- GcvH, Glycine cleavage system protein H (lipoate-binding) (COG0509): KEM63_RS02390 (WP_223654621.1, 126 aa)
- Lpd, Dihydrolipoyl dehydrogenase (COG1249; EC 1.8.1.4): KEM63_RS01375 (WP_223654255.1, 464 aa), KEM63_RS05520 (WP_223655199.1, 713 aa), KEM63_RS06110 (WP_223655303.1, 478 aa), KEM63_RS08210 (WP_223655781.1, 454 aa), KEM63_RS09055 (WP_223650868.1, 464 aa)
  N(6)-[(R)-dihydrolipoyl]-L-lysyl-[protein] + NAD(+) = N(6)-[(R)-lipoyl]-L-lysyl-[protein] + NADH + H(+)
